Methylamine degradation in Ornithinimicrobium avium

Class: One-carbon metabolism. Proteins placed by automatic annotation (unreviewed entries).

Other members. Genes: DV701_00275 (A0A345NIG8), DV701_17095 (A0A345NRE2), DV701_02125 (A0A345NS30)
